Organism: Davidia involucrata
Source: MapMan bin assignment (PLAZA 5.0)

Genes assigned to this bin (4):
Dinv05727, Dinv22450, Dinv34249, Dinv30122

MapMan bin: Chromatin organisation > nucleosome remodeling > SWI/SNF chromatin remodeling complexes > BAF-type modules > component AN3/GIF
Identifier: 12.4.1.2.1
Parent bin: Chromatin organisation > nucleosome remodeling > SWI/SNF chromatin remodeling complexes > BAF-type modules
